Monobactam biosynthesis - Rubrivivax benzoatilyticus
KEGG pathway rbn00261
Organism: Rubrivivax benzoatilyticus (Prokaryotes > Bacteria > Betaproteobacteria > Rubrivivax)
The steps and any description are KEGG's general ones. This genome's genes are matched to them by orthology.
Class: Metabolism > Biosynthesis of other secondary metabolites

Monobactams are beta-lactam antibiotics containing a monocyclic beta-lactam nucleus, which is structurally different from penicillin and cephalosporin core structures with another fused ring. This diagram shows biosynthesis of nocardicin A, a naturally occurring monobactam, via the pentapeptide formed by condensation of L-4-hydroxyphenylglycine (L-pHPG), L-arginine and L-serine. Other naturally occurring monobactams are also shown but the biosynthetic pathway is not yet fully characterized. Sulfazecin and other 3-aminomonobactamic acid derivatives are derived from serine or threonine, and tabtoxinine-beta-lactam is a phytotoxin. Aztreonam, a synthetic monobactam originally isolated as SQ 26,180 from Chromobacterium violaceum, is the first clinically used monobactam.

Reactions:
  L-Aspartate => 4-Phospho-L-aspartate. ATP + L-Aspartate <=> ADP + 4-Phospho-L-aspartate (R00480, EC 2.7.2.4). Catalysed by aspartate kinase: RBXJA2T_10484.
  Sulfate => Adenylyl sulfate. ATP + Sulfate <=> Diphosphate + Adenylyl sulfate (R00529, EC 2.7.7.4). Catalysed by bifunctional enzyme CysN/CysC: RBXJA2T_11907; sulfate adenylyltransferase subunit 2: RBXJA2T_11912.
  Pyruvate + L-Aspartate 4-semialdehyde => (2S,4S)-4-Hydroxy-2,3,4,5-tetrahydrodipicolinate. L-Aspartate 4-semialdehyde + Pyruvate <=> (2S,4S)-4-Hydroxy-2,3,4,5-tetrahydrodipicolinate + H2O (R10147, EC 4.3.3.7). Catalysed by 4-hydroxy-tetrahydrodipicolinate synthase: RBXJA2T_17601, RBXJA2T_18273.
  (2S,4S)-4-Hydroxy-2,3,4,5-tetrahydrodipicolinate => 2,3,4,5-Tetrahydrodipicolinate. 2,3,4,5-Tetrahydrodipicolinate + NAD+ + H2O <=> (2S,4S)-4-Hydroxy-2,3,4,5-tetrahydrodipicolinate + NADH + H+ (R04198, EC 1.17.1.8). Catalysed by 4-hydroxy-tetrahydrodipicolinate reductase: RBXJA2T_02822.
  (2S,4S)-4-Hydroxy-2,3,4,5-tetrahydrodipicolinate => 2,3,4,5-Tetrahydrodipicolinate. 2,3,4,5-Tetrahydrodipicolinate + NADP+ + H2O <=> (2S,4S)-4-Hydroxy-2,3,4,5-tetrahydrodipicolinate + NADPH + H+ (R04199, EC 1.17.1.8). Catalysed by 4-hydroxy-tetrahydrodipicolinate reductase: RBXJA2T_02822.

Other genes on the map:
  RBXJA2T_03436: aspartate-semialdehyde dehydrogenase [K00133; EC 1.2.1.11]

Compounds on the reference map, across all species:
S-Adenosyl-L-methionine; Pyruvate; L-Aspartate; Sulfate; L-Arginine; L-Serine; L-Tyrosine; L-Threonine; Adenylyl sulfate; L-Aspartate 4-semialdehyde; Isonocardicin A; 3-(4-Hydroxyphenyl)pyruvate; Nocardicin E; Nocardicin A; 4-Phospho-L-aspartate; (S)-4-Hydroxymandelate; 4-Hydroxyphenylglyoxylate; 2,3,4,5-Tetrahydrodipicolinate; N-Acetyl-L-2-amino-6-oxopimelate; L-4-Hydroxyphenylglycine; SQ 26180; Nocardicin C; Isonocardicin C; Nocardicin G; (2S,4S)-4-Hydroxy-2,3,4,5-tetrahydrodipicolinate; C20911; C20912; C20913; C20914; C20915; C20916; Tabtoxin; Tabtoxinine-beta-lactam; Isotabtoxin; Tabtoxinine-delta-lactam; N1-Acetyl-tabtoxinine-beta-lactam; Sulfazecin; MM 42842; 3alpha-Hydroxy-3-aminoacylmonobactamic acid

Related pathways:
  Alanine, aspartate and glutamate metabolism; Glycine, serine and threonine metabolism; Lysine biosynthesis; Phenylalanine, tyrosine and tryptophan biosynthesis
